RNA polymerase in Ancylobacter pratisalsi DSM 102029

Genome GCF_010669125.1 (Alphaproteobacteria); 7 of 16 orthologous groups present.

- RpoA, DNA-directed RNA polymerase, alpha subunit/40 kD subunit (COG0202): G3A50_RS00505 (WP_163077146.1, 338 aa)
- RpoB, DNA-directed RNA polymerase, beta subunit/140 kD subunit (COG0085): G3A50_RS00670 (WP_163073324.1, 1376 aa)
- RpoC, DNA-directed RNA polymerase, beta' subunit/160 kD subunit (COG0086): G3A50_RS00665 (WP_163073323.1, 1396 aa)
- RpoD, DNA-directed RNA polymerase, sigma subunit (sigma70/sigma32) (COG0568): G3A50_RS01910 (WP_163073596.1, 667 aa), G3A50_RS05245 (WP_163074273.1, 303 aa), G3A50_RS14585 (WP_163075942.1, 294 aa)
- RpoE, DNA-directed RNA polymerase specialized sigma subunit, sigma24 family (COG1595): G3A50_RS05215 (WP_163077315.1, 172 aa), G3A50_RS07410 (WP_163074646.1, 183 aa), G3A50_RS08780 (WP_163074881.1, 195 aa), G3A50_RS12550 (WP_163075590.1, 267 aa), G3A50_RS12560 (WP_163075591.1, 181 aa), G3A50_RS14075 (WP_163075853.1, 165 aa), G3A50_RS14675 (WP_163075960.1, 188 aa), G3A50_RS17115 (WP_246251809.1, 176 aa), G3A50_RS21895 (WP_163078165.1, 167 aa)
- RpoN, DNA-directed RNA polymerase specialized sigma subunit, sigma54 homolog (COG1508): G3A50_RS11070 (WP_163075332.1, 571 aa)
- RpoZ, DNA-directed RNA polymerase, subunit K/omega (COG1758): G3A50_RS20975 (WP_163077045.1, 129 aa)
Not found in this genome: RpoE (COG3343), RpoEps (COG5503), RpoF (COG1460), FliA (COG1191), RPB5 (COG2012), RPB7 (COG1095), RPB9 (COG1594), RPB11 (COG1761), RPC10 (COG1996)
